Phospholipid metabolism in Caenispirillum salinarum AK4

Class: Lipid metabolism. Proteins placed by automatic annotation (unreviewed entries).

Member: acyl phosphate:glycerol-3-phosphate acyltransferase (EC 2.3.1.275). Genes: plsY (C882_1506, K9H6L2)
  an acyl phosphate + sn-glycerol 3-phosphate = a 1-acyl-sn-glycero-3-phosphate + phosphate [RHEA:34075]
Member: phosphate acyltransferase (EC 2.3.1.274). Genes: plsX (C882_3687, K9H2N1)
  a fatty acyl-[ACP] + phosphate = an acyl phosphate + holo-[ACP] [RHEA:42292]
